Protein lipoylation via endogenous pathway in Granulicella pectinivorans

Class: Protein modification. Proteins placed by automatic annotation (unreviewed entries).

Sub-pathway: protein N(6)-(lipoyl)lysine from octanoyl-[acyl-carrier-protein]
Step 1 of 2: lipoyl(octanoyl) transferase (EC 2.3.1.181). Genes: lipB (SAMN05421771_0707, A0A1I6LH36)
  octanoyl-[ACP] + L-lysyl-[protein] = N(6)-octanoyl-L-lysyl-[protein] + holo-[ACP] + H(+) [RHEA:17665]
Step 2 of 2: lipoyl synthase (EC 2.8.1.8). Genes: lipA (SAMN05421771_1119, A0A1I6LQM7)
  [[Fe-S] cluster scaffold protein carrying a second [4Fe-4S](2+) cluster] + N(6)-octanoyl-L-lysyl-[protein] + 2 oxidized [2Fe-2S]-[ferredoxin] + 2 S-adenosyl-L-methionine + 4 H(+) = [[Fe-S] cluster scaffold protein] + N(6)-[(R)-dihydrolipoyl]-L-lysyl-[protein] + 4 Fe(3+) + 2 hydrogen sulfide + 2 5'-deoxyadenosine + 2 L-methionine + 2 reduced [2Fe-2S]-[ferredoxin] [RHEA:16585]
